# Solute transport > carrier-mediated transport > plastidial nitrite transporter (NITR2)

Organism: Chenopodium quinoa
Source: MapMan bin assignment (PLAZA 5.0)

Genes assigned to this bin (2):
- AUR62021745
- LOC110700531 (transmembrane protein DDB_G0273707/DDB_G0273361-like)

Identifier: 24.2.23
Parent bin: Solute transport > carrier-mediated transport
